# Polyketide sugar unit biosynthesis - Corynebacterium sp. SCR221107
KEGG pathway cors00523
Organism: Corynebacterium sp. SCR221107 (Prokaryotes > Bacteria > Actinomycetota > Corynebacterium)
Derived from the reference map by orthology, which does not show that the pathway is active here.
Class: Metabolism > Metabolism of terpenoids and polyketides

dTDP-L-Rha biosynthesis, Glc-1P => dTDP-L-Rha (module M00793, complete in this genome)
(1) D-Glucose 1-phosphate => dTDP-glucose. dTTP + D-Glucose 1-phosphate <=> Diphosphate + dTDP-glucose (R02328, EC 2.7.7.24). Catalysed by glucose-1-phosphate thymidylyltransferase: rfbA (PAB09_01620).
(2) dTDP-glucose => dTDP-4-oxo-6-deoxy-D-glucose. dTDP-glucose <=> dTDP-4-oxo-6-deoxy-D-glucose + H2O (R06513, EC 4.2.1.46). Catalysed by dTDP-glucose 4,6-dehydratase: rfbB (PAB09_01630).
(3) dTDP-4-oxo-6-deoxy-D-glucose <=> dTDP-4-dehydro-beta-L-rhamnose (R06514, EC 5.1.3.13). Catalysed by dTDP-4-dehydrorhamnose 3,5-epimerase/reductase: PAB09_01625.
(4) dTDP-4-dehydro-beta-L-rhamnose => dTDP-L-rhamnose. dTDP-L-rhamnose + NADP+ <=> dTDP-4-dehydro-beta-L-rhamnose + NADPH + H+ (R02777, EC 1.1.1.133). Catalysed by dTDP-4-dehydrorhamnose 3,5-epimerase/reductase: PAB09_01625.

Modules complete in this genome
dTDP-L-Rha biosynthesis, Glc-1P => dTDP-L-Rha (M00793)
